Glycerophospholipid metabolism in Tetragenococcus koreensis NBRC 106072 (part 1 of 2)
Subsystem of AGORA2 Tetragenococcus koreensis NBRC 106072, a genome-scale metabolic model of Tetragenococcus koreensis NBRC 106072, version 2.01. It holds 150 reactions and 18 genes.

1. 14-methyl-hexa-decanoyl-ACP[acyl-carrier-protein] transferase, EC 2.3.1.180
   14-methyl-hexa-decanoyl-ACP + Coenzyme A <-> acyl carrier protein + fa12coa,Anteiso-C17:0 CoA Anteisoheptadecanoyl-CoA  (cytosol)
   Genes: Tetragenococcus_koreensis_NBRC_106072__.RAST.CDS.520

2. 2-methylbutanoyl-CoA[acyl-carrier-protein] transferase, EC 2.3.1.180
   2-methylbutanoyl-CoA(4-) + acyl carrier protein <-> 2-methylbutanoyl-ACP,2-methylbutyryl-ACP + Coenzyme A  (cytosol)
   Genes: Tetragenococcus_koreensis_NBRC_106072__.RAST.CDS.520

3. 12-methyl-tetra-decanoyl-ACP[acyl-carrier-protein] transferase, EC 2.3.1.180
   12-methyl-tetra-decanoyl-ACP + Coenzyme A <-> acyl carrier protein + fa4coa,Anteiso-C15:0 CoA Anteisopentadecanoyl-CoA  (cytosol)
   Genes: Tetragenococcus_koreensis_NBRC_106072__.RAST.CDS.520

4. 2-methylpropionyl-CoA[acyl-carrier-protein] transferase, EC 2.3.1.180
   acyl carrier protein + isobutyryl-CoA(4-) <-> 2-methylpropionyl-ACP,isobutyryl-ACP + Coenzyme A  (cytosol)
   Genes: Tetragenococcus_koreensis_NBRC_106072__.RAST.CDS.520

5. 14-methyl-pentadecanoyl-ACP[acyl-carrier-protein] transferase, EC 2.3.1.180
   14-methyl-pentadecanoyl-ACP + Coenzyme A <-> acyl carrier protein + fa6coa,Iso-C16:0 CoA Isohexadecanoyl-CoA  (cytosol)
   Genes: Tetragenococcus_koreensis_NBRC_106072__.RAST.CDS.520

6. 15-methyl-hexa-decanoyl-ACP[acyl-carrier-protein] transferase, EC 2.3.1.180
   15-methyl-hexa-decanoyl-ACP + Coenzyme A <-> acyl carrier protein + fa11coa, Iso-C17:0 CoA Isoheptadecanoyl-CoA  (cytosol)
   Genes: Tetragenococcus_koreensis_NBRC_106072__.RAST.CDS.520

7. 13-methyl-tetra-decanoyl-ACP[acyl-carrier-protein] transferase, EC 2.3.1.180
   13-methyl-tetra-decanoyl-ACP + Coenzyme A <-> acyl carrier protein + fa3coa,Iso-C15:0 CoA Isopentadecanoyl-CoA  (cytosol)
   Genes: Tetragenococcus_koreensis_NBRC_106072__.RAST.CDS.520

8. 12-methyl-tridecanoyl-ACP[acyl-carrier-protein] transferase, EC 2.3.1.180
   12-methyl-tridecanoyl-ACP + Coenzyme A <-> acyl carrier protein + fa1coa,Iso-C14:0 CoA Isotetradecanoyl-CoA  (cytosol)
   Genes: Tetragenococcus_koreensis_NBRC_106072__.RAST.CDS.520

9. 3-methylbutanoyl-CoA[acyl-carrier-protein] transferase, EC 2.3.1.180
   acyl carrier protein + Isovaleryl-CoA <-> 3-methylbutanoyl-ACP,isovaleryl-ACP + Coenzyme A  (cytosol)
   Genes: Tetragenococcus_koreensis_NBRC_106072__.RAST.CDS.520

10. hexadecanoyl-ACP[acyl-carrier-protein] transferase, EC 2.3.1.180
   Coenzyme A + Palmitoyl-ACP (n-C16:0ACP) <-> acyl carrier protein + Palmitoyl-CoA (n-C16:0CoA)  (cytosol)
   Genes: Tetragenococcus_koreensis_NBRC_106072__.RAST.CDS.520

11. stearyl-ACP[acyl-carrier-protein] transferase, EC 2.3.1.180
   Coenzyme A + Octadecanoyl-ACP (n-C18:0ACP) <-> acyl carrier protein + Stearoyl-CoA (n-C18:0CoA)  (cytosol)
   Genes: Tetragenococcus_koreensis_NBRC_106072__.RAST.CDS.520

12. tetradecanoyl-ACP[acyl-carrier-protein] transferase, EC 2.3.1.180
   Coenzyme A + Myristoyl-ACP (n-C14:0ACP) <-> acyl carrier protein + Tetradecanoyl-CoA (n-C14:0CoA)  (cytosol)
   Genes: Tetragenococcus_koreensis_NBRC_106072__.RAST.CDS.520

13. myristoyl-1-acylglycerol-3-phosphate O-acyltransferase, EC 2.3.1.51
   1-tetradecanoyl-sn-glycerol 3-phosphate + Tetradecanoyl-CoA (n-C14:0CoA) -> Coenzyme A + 1,2-ditetradecanoyl-sn-glycerol 3-phosphate  (cytosol)
   Genes: Tetragenococcus_koreensis_NBRC_106072__.RAST.CDS.1488

14. CDP-diacylglycerol synthetase (n-C14:0), EC 2.7.7.41
   CTP + proton + 1,2-ditetradecanoyl-sn-glycerol 3-phosphate -> CDP-1,2-ditetradecanoylglycerol + Diphosphate  (cytosol)
   Genes: Tetragenococcus_koreensis_NBRC_106072__.RAST.CDS.494

15. Phosphatidylglycerol synthase (n-C14:0), EC 2.7.8.5
   CDP-1,2-ditetradecanoylglycerol + Glycerol 3-phosphate -> CMP + proton + Phosphatidylglycerophosphate (ditetradecanoyl, n-C14:0)  (cytosol)
   Genes: Tetragenococcus_koreensis_NBRC_106072__.RAST.CDS.245

16. stearoyl-1-acylglycerol-3-phosphate O-acyltransferase, EC 2.3.1.51
   1-octadecanoyl-sn-glycerol 3-phosphate + Stearoyl-CoA (n-C18:0CoA) -> Coenzyme A + 1,2-dioctadecanoyl-sn-glycerol 3-phosphate  (cytosol)
   Genes: Tetragenococcus_koreensis_NBRC_106072__.RAST.CDS.1488

17. CDP-diacylglycerol synthetase (n-C18:0), EC 2.7.7.41
   CTP + proton + 1,2-dioctadecanoyl-sn-glycerol 3-phosphate -> CDP-1,2-dioctadecanoylglycerol + Diphosphate  (cytosol)
   Genes: Tetragenococcus_koreensis_NBRC_106072__.RAST.CDS.494

18. Phosphatidylglycerol synthase (n-C18:0), EC 2.7.8.5
   CDP-1,2-dioctadecanoylglycerol + Glycerol 3-phosphate -> CMP + proton + Phosphatidylglycerophosphate (dioctadecanoyl, n-C18:0)  (cytosol)
   Genes: Tetragenococcus_koreensis_NBRC_106072__.RAST.CDS.245

19. phosphatidylglycerol phosphate phosphatase (n-C18:0), EC 3.1.3.27
   Water + Phosphatidylglycerophosphate (dioctadecanoyl, n-C18:0) -> Phosphatidylglycerol (dioctadecanoyl, n-C18:0) + hydrogenphosphate  (cytosol)

20. stearoyl-cardiolipin synthase, EC 2.7.8.-
   2 Phosphatidylglycerol (dioctadecanoyl, n-C18:0) <-> cardiolipin (tetraoctadecanoyl, n-C18:0) + Glycerol  (cytosol)
   Genes: Tetragenococcus_koreensis_NBRC_106072__.RAST.CDS.973

21. myristoyl-cardiolipin synthase, EC 2.7.8.-
   2 Phosphatidylglycerol (ditetradecanoyl, n-C14:0) <-> cardiolipin (tetratetradecanoyl, n-C14:0) + Glycerol  (cytosol)
   Genes: Tetragenococcus_koreensis_NBRC_106072__.RAST.CDS.973

22. palmitoyl-cardiolipin synthase, EC 2.7.8.-
   2 Phosphatidylglycerol (dihexadecanoyl, n-C16:0) <-> cardiolipin (tetrahexadecanoyl, n-C16:0) + Glycerol  (cytosol)
   Genes: Tetragenococcus_koreensis_NBRC_106072__.RAST.CDS.973

23. anteisopentadecanoyl-cardiolipin synthase, EC 2.7.8.-
   2 Phosphatidylglycerol (12-methyl-tetradecanoyl, anteiso-C15) <-> cardiolipin (12-methyl-tetradecanoyl, anteiso-C15) + Glycerol  (cytosol)
   Genes: Tetragenococcus_koreensis_NBRC_106072__.RAST.CDS.973

24. anteisoheptadecanoyl-cardiolipin synthase, EC 2.7.8.-
   2 Phosphatidylglycerol (14-methyl-hexadecanoyl, anteiso-C17) <-> cardiolipin (14-methyl-hexadecanoyl, anteiso-C17) + Glycerol  (cytosol)
   Genes: Tetragenococcus_koreensis_NBRC_106072__.RAST.CDS.973

25. isotetradecanoyl-cardiolipin synthase, EC 2.7.8.-
   2 Phosphatidylglycerol (12-methyltridecanoyl, iso-C14) <-> cardiolipin (12-methyl-tridecanoyl, iso-C14) + Glycerol  (cytosol)
   Genes: Tetragenococcus_koreensis_NBRC_106072__.RAST.CDS.973

26. isopentadecanoyl-cardiolipin synthase, EC 2.7.8.-
   2 Phosphatidylglycerol (13-methyltetradecanoyl, iso-C15) <-> cardiolipin (13-methyl-tetradecanoyl, iso-C15) + Glycerol  (cytosol)
   Genes: Tetragenococcus_koreensis_NBRC_106072__.RAST.CDS.973

27. isohexadecanoyl-cardiolipin synthase, EC 2.7.8.-
   2 Phosphatidylglycerol (14-methylpentadecanoyl, iso-C16) <-> cardiolipin (14-methyl-pentadecanoyl, iso-C16) + Glycerol  (cytosol)
   Genes: Tetragenococcus_koreensis_NBRC_106072__.RAST.CDS.973

28. isoheptadecanoyl-cardiolipin synthase, EC 2.7.8.-
   2 Phosphatidylglycerol (15-methyl-hexadecanoyl, iso-C17) <-> cardiolipin (15-methyl-hexadecanoyl, iso-C17) + Glycerol  (cytosol)
   Genes: Tetragenococcus_koreensis_NBRC_106072__.RAST.CDS.973

29. Glycerol dehydrogenase, EC 1.1.1.6
   Glycerol + Nicotinamide adenine dinucleotide -> glycerone + proton + Nicotinamide adenine dinucleotide - reduced  (cytosol)
   Genes: Tetragenococcus_koreensis_NBRC_106072__.RAST.CDS.1815 or Tetragenococcus_koreensis_NBRC_106072__.RAST.CDS.871

30. Glycerol Kinase, EC 2.7.1.30
   ATP + Glycerol -> ADP + Glycerol 3-phosphate + proton  (cytosol)
   Genes: Tetragenococcus_koreensis_NBRC_106072__.RAST.CDS.366

31. glycerol-3-phosphate acyltransferase (C12:0), EC 2.3.1.15
   Dodecanoyl-ACP (n-C12:0ACP) + Glycerol 3-phosphate -> 1-acyl-sn-glycerol 3-phosphate(2-) + acyl carrier protein  (cytosol)
   Genes: Tetragenococcus_koreensis_NBRC_106072__.RAST.CDS.1252 and Tetragenococcus_koreensis_NBRC_106072__.RAST.CDS.1354

32. 1-tetradecanoyl-sn-glycerol 3-phosphate O-acyltransferase (n-C12:0), EC 2.3.1.51
   1-acyl-sn-glycerol 3-phosphate(2-) + Dodecanoyl-ACP (n-C12:0ACP) -> acyl carrier protein + 1,2-didodecanoyl-sn-glycerol 3-phosphate  (cytosol)
   Genes: Tetragenococcus_koreensis_NBRC_106072__.RAST.CDS.1488

33. CDP-diacylglycerol synthetase (n-C12:0), EC 2.7.7.41
   CTP + proton + 1,2-didodecanoyl-sn-glycerol 3-phosphate -> CDP-1,2-didodecanoylglycerol + Diphosphate  (cytosol)
   Genes: Tetragenococcus_koreensis_NBRC_106072__.RAST.CDS.494

34. Phosphatidylglycerol synthase (n-C12:0), EC 2.7.8.5
   CDP-1,2-didodecanoylglycerol + Glycerol 3-phosphate -> CMP + proton + Phosphatidylglycerophosphate (didodecanoyl, n-C12:0)  (cytosol)
   Genes: Tetragenococcus_koreensis_NBRC_106072__.RAST.CDS.245

35. Lysophospholipase L1 (2-acylglycerophosphotidate, n-C12:0), EC 3.1.1.5
   1-acyl-sn-glycerol 3-phosphate(2-) + Water -> laurate + Glycerol 3-phosphate + proton  (cytosol)
   Genes: Tetragenococcus_koreensis_NBRC_106072__.RAST.CDS.603

36. glycerol-3-phosphate acyltransferase (C14:0), EC 2.3.1.15
   Glycerol 3-phosphate + Myristoyl-ACP (n-C14:0ACP) -> 1-tetradecanoyl-sn-glycerol 3-phosphate + acyl carrier protein  (cytosol)
   Genes: Tetragenococcus_koreensis_NBRC_106072__.RAST.CDS.1252 and Tetragenococcus_koreensis_NBRC_106072__.RAST.CDS.1354

37. 1-tetradecanoyl-sn-glycerol 3-phosphate O-acyltransferase (n-C14:0), EC 2.3.1.51
   1-tetradecanoyl-sn-glycerol 3-phosphate + Myristoyl-ACP (n-C14:0ACP) -> acyl carrier protein + 1,2-ditetradecanoyl-sn-glycerol 3-phosphate  (cytosol)
   Genes: Tetragenococcus_koreensis_NBRC_106072__.RAST.CDS.1488

38. Lysophospholipase L1 (2-acylglycerophosphotidate, n-C14:0), EC 3.1.1.5
   1-tetradecanoyl-sn-glycerol 3-phosphate + Water -> Glycerol 3-phosphate + proton + tetradecanoate (n-C14:0)  (cytosol)
   Genes: Tetragenococcus_koreensis_NBRC_106072__.RAST.CDS.603

39. glycerol-3-phosphate acyltransferase (C14:1), EC 2.3.1.15
   Glycerol 3-phosphate + cis-tetradec-7-enoyl-[acyl-carrier protein] (n-C14:1) -> 1-tetradec-7-enoyl-sn-glycerol 3-phosphate + acyl carrier protein  (cytosol)
   Genes: Tetragenococcus_koreensis_NBRC_106072__.RAST.CDS.1252 and Tetragenococcus_koreensis_NBRC_106072__.RAST.CDS.1354

40. 1-tetradec-7-enoyl-sn-glycerol 3-phosphate O-acyltransferase (n-C14:1), EC 2.3.1.51
   1-tetradec-7-enoyl-sn-glycerol 3-phosphate + cis-tetradec-7-enoyl-[acyl-carrier protein] (n-C14:1) -> acyl carrier protein + 1,2-ditetradec-7-enoyl-sn-glycerol 3-phosphate  (cytosol)
   Genes: Tetragenococcus_koreensis_NBRC_106072__.RAST.CDS.1488

41. CDP-diacylglycerol synthetase (n-C14:1), EC 2.7.7.41
   CTP + proton + 1,2-ditetradec-7-enoyl-sn-glycerol 3-phosphate -> CDP-1,2-ditetradec-7-enoylglycerol + Diphosphate  (cytosol)
   Genes: Tetragenococcus_koreensis_NBRC_106072__.RAST.CDS.494

42. Phosphatidylglycerol synthase (n-C14:1), EC 2.7.8.5
   CDP-1,2-ditetradec-7-enoylglycerol + Glycerol 3-phosphate -> CMP + proton + Phosphatidylglycerophosphate (ditetradec-7-enoyl, n-C14:1)  (cytosol)
   Genes: Tetragenococcus_koreensis_NBRC_106072__.RAST.CDS.245

43. Lysophospholipase L1 (2-acylglycerophosphotidate, n-C14:1), EC 3.1.1.5
   1-tetradec-7-enoyl-sn-glycerol 3-phosphate + Water -> Glycerol 3-phosphate + proton + tetradecenoate (n-C14:1)  (cytosol)
   Genes: Tetragenococcus_koreensis_NBRC_106072__.RAST.CDS.603

44. glycerol-3-phosphate acyltransferase (C16:0), EC 2.3.1.15
   Glycerol 3-phosphate + Palmitoyl-ACP (n-C16:0ACP) -> 1-hexadecanoyl-sn-glycerol 3-phosphate + acyl carrier protein  (cytosol)
   Genes: Tetragenococcus_koreensis_NBRC_106072__.RAST.CDS.1354 and Tetragenococcus_koreensis_NBRC_106072__.RAST.CDS.1252

45. palmitoyl-1-acylglycerol-3-phosphate O-acyltransferase, EC 2.3.1.51
   1-hexadecanoyl-sn-glycerol 3-phosphate + Palmitoyl-CoA (n-C16:0CoA) -> Coenzyme A + 1,2-dihexadecanoyl-sn-glycerol 3-phosphate  (cytosol)
   Genes: Tetragenococcus_koreensis_NBRC_106072__.RAST.CDS.1488

46. CDP-diacylglycerol synthetase (n-C16:0), EC 2.7.7.41
   CTP + proton + 1,2-dihexadecanoyl-sn-glycerol 3-phosphate -> CDP-1,2-dihexadecanoylglycerol + Diphosphate  (cytosol)
   Genes: Tetragenococcus_koreensis_NBRC_106072__.RAST.CDS.494

47. Phosphatidylglycerol synthase (n-C16:0), EC 2.7.8.5
   CDP-1,2-dihexadecanoylglycerol + Glycerol 3-phosphate -> CMP + proton + Phosphatidylglycerophosphate (dihexadecanoyl, n-C16:0)  (cytosol)
   Genes: Tetragenococcus_koreensis_NBRC_106072__.RAST.CDS.245

48. 1-hexadecanoyl-sn-glycerol 3-phosphate O-acyltransferase (n-C16:0), EC 2.3.1.51
   1-hexadecanoyl-sn-glycerol 3-phosphate + Palmitoyl-ACP (n-C16:0ACP) -> acyl carrier protein + 1,2-dihexadecanoyl-sn-glycerol 3-phosphate  (cytosol)
   Genes: Tetragenococcus_koreensis_NBRC_106072__.RAST.CDS.1488

49. Lysophospholipase L1 (2-acylglycerophosphotidate, n-C16:0), EC 3.1.1.5
   1-hexadecanoyl-sn-glycerol 3-phosphate + Water -> Glycerol 3-phosphate + proton + Hexadecanoate (n-C16:0)  (cytosol)
   Genes: Tetragenococcus_koreensis_NBRC_106072__.RAST.CDS.603

50. glycerol-3-phosphate acyltransferase (C16:1), EC 2.3.1.15
   Glycerol 3-phosphate + cis-hexadec-9-enoyl-[acyl-carrier protein] (n-C16:1) -> 1-hexadec-9-enoyl-sn-glycerol 3-phosphate + acyl carrier protein  (cytosol)
   Genes: Tetragenococcus_koreensis_NBRC_106072__.RAST.CDS.1252 and Tetragenococcus_koreensis_NBRC_106072__.RAST.CDS.1354

51. 1-hexadec-7-enoyl-sn-glycerol 3-phosphate O-acyltransferase (n-C16:1), EC 2.3.1.51
   1-hexadec-9-enoyl-sn-glycerol 3-phosphate + cis-hexadec-9-enoyl-[acyl-carrier protein] (n-C16:1) -> acyl carrier protein + 1,2-dihexadec-9-enoyl-sn-glycerol 3-phosphate  (cytosol)
   Genes: Tetragenococcus_koreensis_NBRC_106072__.RAST.CDS.1488

52. CDP-diacylglycerol synthetase (n-C16:1), EC 2.7.7.41
   CTP + proton + 1,2-dihexadec-9-enoyl-sn-glycerol 3-phosphate -> CDP-1,2-dihexadec-9-enoylglycerol + Diphosphate  (cytosol)
   Genes: Tetragenococcus_koreensis_NBRC_106072__.RAST.CDS.494

53. Phosphatidylglycerol synthase (n-C16:1), EC 2.7.8.5
   CDP-1,2-dihexadec-9-enoylglycerol + Glycerol 3-phosphate -> CMP + proton + Phosphatidylglycerophosphate (dihexadec-9-enoyl, n-C16:1)  (cytosol)
   Genes: Tetragenococcus_koreensis_NBRC_106072__.RAST.CDS.245

54. Lysophospholipase L1 (2-acylglycerophosphotidate, n-C16:1), EC 3.1.1.5
   1-hexadec-9-enoyl-sn-glycerol 3-phosphate + Water -> Glycerol 3-phosphate + proton + Hexadecenoate (n-C16:1)  (cytosol)
   Genes: Tetragenococcus_koreensis_NBRC_106072__.RAST.CDS.603

55. glycerol-3-phosphate acyltransferase (C18:0), EC 2.3.1.15
   Glycerol 3-phosphate + Octadecanoyl-ACP (n-C18:0ACP) -> 1-octadecanoyl-sn-glycerol 3-phosphate + acyl carrier protein  (cytosol)
   Genes: Tetragenococcus_koreensis_NBRC_106072__.RAST.CDS.1354 and Tetragenococcus_koreensis_NBRC_106072__.RAST.CDS.1252

56. 1-octadecanoyl-sn-glycerol 3-phosphate O-acyltransferase (n-C18:0), EC 2.3.1.51
   1-octadecanoyl-sn-glycerol 3-phosphate + Octadecanoyl-ACP (n-C18:0ACP) -> acyl carrier protein + 1,2-dioctadecanoyl-sn-glycerol 3-phosphate  (cytosol)
   Genes: Tetragenococcus_koreensis_NBRC_106072__.RAST.CDS.1488

57. Lysophospholipase L1 (2-acylglycerophosphotidate, n-C18:0), EC 3.1.1.5
   1-octadecanoyl-sn-glycerol 3-phosphate + Water -> Glycerol 3-phosphate + proton + octadecanoate (n-C18:0)  (cytosol)
   Genes: Tetragenococcus_koreensis_NBRC_106072__.RAST.CDS.603

58. glycerol-3-phosphate acyltransferase (C18:1), EC 2.3.1.15
   Glycerol 3-phosphate + cis-octadec-11-enoyl-[acyl-carrier protein] (n-C18:1) -> 1-octadec-11-enoyl-sn-glycerol 3-phosphate + acyl carrier protein  (cytosol)
   Genes: Tetragenococcus_koreensis_NBRC_106072__.RAST.CDS.1354 and Tetragenococcus_koreensis_NBRC_106072__.RAST.CDS.1252

59. 1-octadec-7-enoyl-sn-glycerol 3-phosphate O-acyltransferase (n-C18:1), EC 2.3.1.51
   1-octadec-11-enoyl-sn-glycerol 3-phosphate + cis-octadec-11-enoyl-[acyl-carrier protein] (n-C18:1) -> acyl carrier protein + 1,2-dioctadec-11-enoyl-sn-glycerol 3-phosphate  (cytosol)
   Genes: Tetragenococcus_koreensis_NBRC_106072__.RAST.CDS.1488

60. CDP-diacylglycerol synthetase (n-C18:1), EC 2.7.7.41
   CTP + proton + 1,2-dioctadec-11-enoyl-sn-glycerol 3-phosphate -> CDP-1,2-dioctadec-11-enoylglycerol + Diphosphate  (cytosol)
   Genes: Tetragenococcus_koreensis_NBRC_106072__.RAST.CDS.494

61. Phosphatidylglycerol synthase (n-C18:1), EC 2.7.8.5
   CDP-1,2-dioctadec-11-enoylglycerol + Glycerol 3-phosphate -> CMP + proton + Phosphatidylglycerophosphate (dioctadec-11-enoyl, n-C18:1)  (cytosol)
   Genes: Tetragenococcus_koreensis_NBRC_106072__.RAST.CDS.245

62. Lysophospholipase L1 (2-acylglycerophosphotidate, n-C18:1), EC 3.1.1.5
   1-octadec-11-enoyl-sn-glycerol 3-phosphate + Water -> Glycerol 3-phosphate + proton + octadecenoate (n-C18:1)  (cytosol)
   Genes: Tetragenococcus_koreensis_NBRC_106072__.RAST.CDS.603

63. anteisopentadecanoyl-glycerol-3-phosphate O-acyltransferase, EC 2.3.1.15
   fa4coa,Anteiso-C15:0 CoA Anteisopentadecanoyl-CoA + Glycerol 3-phosphate + proton -> 1-anteisopentadecanoyl-sn-glycerol 3-phosphate (12-methyl-tetradecanoyl, anteiso-C15) + Coenzyme A  (cytosol)
   Genes: Tetragenococcus_koreensis_NBRC_106072__.RAST.CDS.1252 and Tetragenococcus_koreensis_NBRC_106072__.RAST.CDS.1354

64. anteisopentadecanoyl-1-acylglycerol-3-phosphate O-acyltransferase, EC 2.3.1.51
   1-anteisopentadecanoyl-sn-glycerol 3-phosphate (12-methyl-tetradecanoyl, anteiso-C15) + fa4coa,Anteiso-C15:0 CoA Anteisopentadecanoyl-CoA -> Coenzyme A + proton + 1,2-dianteisopentadecanoyl-sn-glycerol 3-phosphate (12-methyl-tetradecanoyl, anteiso-C15)  (cytosol)
   Genes: Tetragenococcus_koreensis_NBRC_106072__.RAST.CDS.1488

65. anteisopentadecanoyl-phosphatidate cytidylyltransferase, EC 2.7.7.41
   CTP + proton + 1,2-dianteisopentadecanoyl-sn-glycerol 3-phosphate (12-methyl-tetradecanoyl, anteiso-C15) -> CDP-1,2-dianteisopentadecanoylglycerol (12-methyl-tetradecanoyl, anteiso-C15) + Diphosphate  (cytosol)
   Genes: Tetragenococcus_koreensis_NBRC_106072__.RAST.CDS.494

66. anteisopentadecanoyl-CDPdiacylglycerolsn-glycerol-3-phosphate 3-phosphatidyltransferase, EC 2.7.8.5
   CDP-1,2-dianteisopentadecanoylglycerol (12-methyl-tetradecanoyl, anteiso-C15) + Glycerol 3-phosphate -> CMP + proton + Phosphatidylglycerophosphate (12-methyl-tetradecanoyl, anteiso-C15)  (cytosol)
   Genes: Tetragenococcus_koreensis_NBRC_106072__.RAST.CDS.245

67. anteisoheptadecanoyl-glycerol-3-phosphate O-acyltransferase, EC 2.3.1.15
   fa12coa,Anteiso-C17:0 CoA Anteisoheptadecanoyl-CoA + Glycerol 3-phosphate -> 1-anteisoheptadecanoyl-sn-glycerol 3-phosphate (14-methyl-hexadecanoyl, anteiso-C17) + Coenzyme A  (cytosol)
   Genes: Tetragenococcus_koreensis_NBRC_106072__.RAST.CDS.1252 and Tetragenococcus_koreensis_NBRC_106072__.RAST.CDS.1354

68. anteisoheptadecanoyl-1-acylglycerol-3-phosphate O-acyltransferase, EC 2.3.1.51
   1-anteisoheptadecanoyl-sn-glycerol 3-phosphate (14-methyl-hexadecanoyl, anteiso-C17) + fa12coa,Anteiso-C17:0 CoA Anteisoheptadecanoyl-CoA -> Coenzyme A + 1,2-dianteisoheptadecanoyl-sn-glycerol 3-phosphate (14-methyl-hexadecanoyl, anteiso-C17)  (cytosol)
   Genes: Tetragenococcus_koreensis_NBRC_106072__.RAST.CDS.1488

69. anteisoheptadecanoyl-phosphatidate cytidylyltransferase, EC 2.7.7.41
   CTP + proton + 1,2-dianteisoheptadecanoyl-sn-glycerol 3-phosphate (14-methyl-hexadecanoyl, anteiso-C17) -> CDP-1,2-dianteisoheptadecanoylglycerol (14-methyl-hexadecanoyl, anteiso-C17) + Diphosphate  (cytosol)
   Genes: Tetragenococcus_koreensis_NBRC_106072__.RAST.CDS.494

70. anteisoheptadecanoyl-CDPdiacylglycerolsn-glycerol-3-phosphate 3-phosphatidyltransferase, EC 2.7.8.5
   CDP-1,2-dianteisoheptadecanoylglycerol (14-methyl-hexadecanoyl, anteiso-C17) + Glycerol 3-phosphate -> CMP + proton + Phosphatidylglycerophosphate (14-methyl-hexadecanoyl, anteiso-C17)  (cytosol)
   Genes: Tetragenococcus_koreensis_NBRC_106072__.RAST.CDS.245

71. anteisoheptadecanoyl-Phosphatidylglycerophosphate phosphohydrolase, EC 3.1.3.27
   Water + Phosphatidylglycerophosphate (14-methyl-hexadecanoyl, anteiso-C17) -> Phosphatidylglycerol (14-methyl-hexadecanoyl, anteiso-C17) + hydrogenphosphate  (cytosol)

72. anteisoheptadecanoyl-CDPdiacylglycerol-serine O-phosphatidyltransferase, EC 2.7.8.8
   CDP-1,2-dianteisoheptadecanoylglycerol (14-methyl-hexadecanoyl, anteiso-C17) + L-serine -> CMP + proton + Phosphatidylserine (14-methyl-hexadecanoyl, anteiso-C17)  (cytosol)

73. anteisoheptadecanoyl-phosphatidylserine decarboxylase, EC 4.1.1.65
   proton + Phosphatidylserine (14-methyl-hexadecanoyl, anteiso-C17) -> Carbon dioxide + Phosphatidylethanolamine (14-methyl-hexadecanoyl, anteiso-C17)  (cytosol)

74. isotetradecanoyl-glycerol-3-phosphate O-acyltransferase, EC 2.3.1.15
   Glycerol 3-phosphate + proton + fa1coa,Iso-C14:0 CoA Isotetradecanoyl-CoA -> 1-isotetradecanoyl-sn-glycerol 3-phosphate (12-methyl-tridecanoyl, iso-C14) + Coenzyme A  (cytosol)
   Genes: Tetragenococcus_koreensis_NBRC_106072__.RAST.CDS.1354 and Tetragenococcus_koreensis_NBRC_106072__.RAST.CDS.1252

75. isotetradecanoyl-1-acylglycerol-3-phosphate O-acyltransferase, EC 2.3.1.51
   1-isotetradecanoyl-sn-glycerol 3-phosphate (12-methyl-tridecanoyl, iso-C14) + fa1coa,Iso-C14:0 CoA Isotetradecanoyl-CoA -> Coenzyme A + proton + 1,2-diisotetradecanoyl-sn-glycerol 3-phosphate (12-methyl-tridecanoyl, iso-C14)  (cytosol)
   Genes: Tetragenococcus_koreensis_NBRC_106072__.RAST.CDS.1488

76. isotetradecanoyl-phosphatidate cytidylyltransferase, EC 2.7.7.41
   CTP + proton + 1,2-diisotetradecanoyl-sn-glycerol 3-phosphate (12-methyl-tridecanoyl, iso-C14) -> CDP-1,2-diisotetradecanoylglycerol (12-methyl-tridecanoyl, iso-C14) + Diphosphate  (cytosol)
   Genes: Tetragenococcus_koreensis_NBRC_106072__.RAST.CDS.494